Sulfur metabolism - Candidatus Vesicomyidisocius calyptogenae
KEGG pathway vok00920
Organism: Candidatus Vesicomyidisocius calyptogenae (Prokaryotes > Bacteria > other Gammaproteobacteria > Vesicomyidisocius)
Genes are placed on KEGG's reference pathway by orthology. The organism may not use every step.
Class: Metabolism > Energy metabolism

Sulfur is an essential element for life and the metabolism of organic sulfur compounds plays an important role in the global sulfur cycle. Sulfur occurs in various oxidation states ranging from +6 in sulfate to -2 in sulfide (H2S). Sulfate reduction can occur in both an energy consuming assimilatory pathway and an energy producing dissimilatory pathway. The assimilatory pathway, which is found in a wide range of organisms, produces reduced sulfur compounds for the biosynthesis of S-containing amino acids and does not lead to direct excretion of sulfide. In the dissimilatory pathway, which is restricted to obligatory anaerobic bacterial and archaeal lineages, sulfate (or sulfur) is the terminal electron acceptor of the respiratory chain producing large quantities of inorganic sulfide. Both pathways start from the activation of sulfate by reaction with ATP to form adenylyl sulfate (APS). In the assimilatory pathway APS is converted to 3'-phosphoadenylyl sulfate (PAPS) and then reduced to sulfite, and sulfite is further reduced to sulfide by the assimilatory sulfite reductase. In the dissimilatory pathway APS is directly reduced to sulfite, and sulfite is further reduced to sulfide by the dissimilatory sulfite reductase. The capacity for oxidation of sulfur is quite widespread among bacteria and archaea, comprising phototrophs and chemolithoautotrophs. The SOX (sulfur-oxidation) system is a well-known sulfur oxidation pathway and is found in both photosynthetic and non-photosynthetic sulfur-oxidizing bacteria. Green sulfur bacteria and purple sulfur bacteria carry out anoxygenic photosynthesis with reduced sulfur compounds such as sulfide and elemental sulfur, as well as thiosulfate (in some species with the SOX system), as the electron donor for photoautotrophic growth. In some chemolithoautotrophic sulfur oxidizers (such as Thiobacillus denitrificans), it has been suggested that dissimilatory sulfur reduction enzymes operate in the reverse direction, forming a sulfur oxidation pathway from sulfite to APS and then to sulfate.

## Dissimilatory sulfate reduction, sulfate => H2S (module M00596, complete in this genome)
(1) Sulfate <=> Adenylyl sulfate. ATP + Sulfate <=> Diphosphate + Adenylyl sulfate (R00529, EC 2.7.7.4). Catalysed by sulfate adenylyltransferase: sat (COSY_0089).
(2) Adenylyl sulfate <=> Sulfite. AMP + Sulfite + FAD <=> Adenylyl sulfate + FADH2 (R08553, EC 1.8.99.2). Catalysed by adenylylsulfate reductase, subunit A: aprA (COSY_0092); adenylylsulfate reductase, subunit B: aprB (COSY_0091).
(3) Sulfite <=> Protein-trisulfide. Protein-trisulfide + NAD+ + 3 H2O <=> Protein dithiol + Sulfite + NADH + H+ (R00861, EC 1.8.1.22). Catalysed by dissimilatory sulfite reductase alpha subunit: dsrA (COSY_0795); dissimilatory sulfite reductase beta subunit: dsrB (COSY_0794); dissimilatory sulfite reductase flavoprotein subunit: dsrL (COSY_0787).
(4) Protein-trisulfide <=> Hydrogen sulfide. Hydrogen sulfide + Protein dithiol + 2 p-Benzoquinone <=> Protein-trisulfide + 2 Hydroquinone (R13227, EC 1.8.5.10). Catalysed by [DsrC]-trisulfide reductase subunit M: dsrM (COSY_0789); [DsrC]-trisulfide reductase subunit K: dsrK (COSY_0788); [DsrC]-trisulfide reductase subunit J: dsrJ (COSY_0786); [DsrC]-trisulfide reductase subunit O: dsrO (COSY_0785); [DsrC]-trisulfide reductase subunit P: dsrP (COSY_0784).

## Further reactions
- L-Serine => O-Acetyl-L-serine. L-Serine + Acetyl-CoA <=> O-Acetyl-L-serine + CoA (R00586, EC 2.3.1.30). Catalysed by serine O-acetyltransferase: cysE (COSY_0534).
- Thiosulfate => Sulfate. Thiosulfate + 5 H2O + 8 Ferricytochrome c <=> 2 Sulfate + 8 Ferrocytochrome c + 10 H+ (R10151). Catalysed by L-cysteine S-thiosulfotransferase: soxA (COSY_0730); L-cysteine S-thiosulfotransferase: soxX (COSY_0733); S-sulfosulfanyl-L-cysteine sulfohydrolase: soxB (COSY_0161); sulfur-oxidizing protein SoxY: soxY (COSY_0732); sulfur-oxidizing protein SoxZ: soxZ (COSY_0731).
- 3'-Phosphoadenylyl sulfate => Adenylyl sulfate. 3'-Phosphoadenylyl sulfate + H2O <=> Adenylyl sulfate + Orthophosphate (R00508, EC 3.1.3.7). Catalysed by 3'(2'), 5'-bisphosphate nucleotidase: cysQ (COSY_0110).
- O-Succinyl-L-homoserine + Hydrogen sulfide => Succinate + L-Homocysteine. O-Succinyl-L-homoserine + Hydrogen sulfide <=> L-Homocysteine + Succinate (R01288, EC 2.5.1.-). Catalysed by O-succinylhomoserine sulfhydrylase: metB (COSY_0898).
- Hydrogen sulfide => Polysulfide. n Hydrogen sulfide + n Quinone <=> Polysulfide + n Hydroquinone (R10152, EC 1.8.5.4). Catalysed by sulfide:quinone oxidoreductase: COSY_0750, sqr (COSY_0953).
- Thiosulfate => Sulfite. Thiosulfate + Cyanide ion <=> Sulfite + Thiocyanate (R01931, EC 2.8.1.1). Catalysed by thiosulfate sulfurtransferase: COSY_0905.
- L-Homoserine => O-Succinyl-L-homoserine. Succinyl-CoA + L-Homoserine <=> CoA + O-Succinyl-L-homoserine (R01777, EC 2.3.1.46). Catalysed by homoserine O-succinyltransferase/O-acetyltransferase: metA (COSY_0017).
- Trithionate + HO- + NAD+ + 2 H2O <=> 3 HSO3- + NADH + H+ (R00295, EC 1.8.1.22). Catalysed by dissimilatory sulfite reductase alpha subunit: dsrA; dissimilatory sulfite reductase beta subunit: dsrB; dissimilatory sulfite reductase flavoprotein subunit: dsrL.

## Modules complete in this genome
- Sulfur oxidation, SOX system, thiosulfate => sulfate (M00595)
- Dissimilatory sulfate reduction, sulfate => H2S (M00596)
